IMP biosynthesis via salvage pathway in Pseudooceanicola marinus

Class: Purine metabolism. Proteins placed by automatic annotation (unreviewed entries).

Sub-pathway: IMP from hypoxanthine
Step 1 of 1: hypoxanthine phosphoribosyltransferase (EC 2.4.2.8). Genes: hpt (PSM7751_00799, A0A1X6YKR2)
  GMP + diphosphate = guanine + 5-phospho-alpha-D-ribose 1-diphosphate [RHEA:25424]
  IMP + diphosphate = hypoxanthine + 5-phospho-alpha-D-ribose 1-diphosphate [RHEA:17973]
